UDP-alpha-D-xylose biosynthesis in Flavobacterium cerinum

Class: Nucleotide-sugar biosynthesis. Proteins placed by automatic annotation (unreviewed entries).

Other members. Genes: EPI11_10950 (A0A444HA52)
